MapMan bin: Photosynthesis > photophosphorylation > photosystem II > LHC-II complex
Species: Zoysia japonica ssp. nagirizaki
Database: MapMan bin assignment (PLAZA 5.0)
Identifier: 1.1.1.1
Parent bin: Photosynthesis > photophosphorylation > photosystem II
Child terms with annotated genes: Photosynthesis > photophosphorylation > photosystem II > LHC-II complex > component LHCb1/2/3 (9); Photosynthesis > photophosphorylation > photosystem II > LHC-II complex > component LHCb4 (3); Photosynthesis > photophosphorylation > photosystem II > LHC-II complex > component LHCb5 (2); Photosynthesis > photophosphorylation > photosystem II > LHC-II complex > component LHCb6 (2); Photosynthesis > photophosphorylation > photosystem II > LHC-II complex > component LHCq (1)

Photosynthesis > photophosphorylation > photosystem II > LHC-II complex > component LHCb1/2/3 (9):
- Zjn_sc00001.1.g06810.1.sm.mkhc
- Zjn_sc00165.1.g00260.1.am.mk
- Zjn_sc00036.1.g03030.1.sm.mk
- Zjn_sc00019.1.g00820.1.am.mk
- Zjn_sc00037.1.g00930.1.am.mk
- Zjn_sc00019.1.g00800.1.sm.mkhc
- Zjn_sc00165.1.g00270.1.am.mk
- Zjn_sc00011.1.g01990.1.sm.mkhc
- Zjn_sc00027.1.g01530.1.sm.mk

Photosynthesis > photophosphorylation > photosystem II > LHC-II complex > component LHCb4 (3):
Zjn_sc00008.1.g11270.1.sm.mkhc, Zjn_sc02833.1.g00010.1.sm.mk, Zjn_sc00001.1.g06980.1.sm.mk

Photosynthesis > photophosphorylation > photosystem II > LHC-II complex > component LHCb5 (2):
- Zjn_sc00031.1.g04020.1.sm.mkhc
- Zjn_sc00109.1.g00640.1.am.mk

Photosynthesis > photophosphorylation > photosystem II > LHC-II complex > component LHCb6 (2):
Zjn_sc00058.1.g01050.1.sm.mk, Zjn_sc00006.1.g01670.1.sm.mkhc

Photosynthesis > photophosphorylation > photosystem II > LHC-II complex > component LHCq (1):
- Zjn_sc00035.1.g01020.1.sm.mkhc
